Phospholipid metabolism in Oxalicibacterium flavum

Class: Lipid metabolism. Proteins placed by automatic annotation (unreviewed entries).

Member: acyl phosphate:glycerol-3-phosphate acyltransferase (EC 2.3.1.275). Genes: plsY (GCM10007205_26710, A0A8J2XYR3)
  an acyl phosphate + sn-glycerol 3-phosphate = a 1-acyl-sn-glycero-3-phosphate + phosphate [RHEA:34075]
Member: phosphate acyltransferase (EC 2.3.1.274). Genes: plsX (GCM10007205_28950, A0A8J2UP42)
  a fatty acyl-[ACP] + phosphate = an acyl phosphate + holo-[ACP] [RHEA:42292]
